Pentose phosphate pathway in Paenibacillus durus

Class: Carbohydrate degradation. Proteins placed by automatic annotation (unreviewed entries).

Sub-pathway: D-ribose 5-phosphate from D-ribulose 5-phosphate (non-oxidative stage)
Step 1 of 1: ribose-5-phosphate isomerase (EC 5.3.1.6). Genes: rpiA (PDUR_12965, A0A089IUQ3)
  aldehydo-D-ribose 5-phosphate = D-ribulose 5-phosphate [RHEA:14657]

Sub-pathway: D-glyceraldehyde 3-phosphate and beta-D-fructose 6-phosphate from D-ribose 5-phosphate and D-xylulose 5-phosphate (non-oxidative stage)
Step 2 of 3: transaldolase (EC 2.2.1.2). Genes: tal (PDUR_12945, A0A089HL64)
  D-sedoheptulose 7-phosphate + D-glyceraldehyde 3-phosphate = D-erythrose 4-phosphate + beta-D-fructose 6-phosphate [RHEA:17053]

Sub-pathway: D-ribulose 5-phosphate from D-glucose 6-phosphate (oxidative stage)
Step 1 of 3: glucose-6-phosphate dehydrogenase (NADP(+)) (EC 1.1.1.49); glucose-6-phosphate dehydrogenase [NAD(P)(+)] (EC 1.1.1.363). Genes: zwf (PDUR_22960, A0A089HVT9)
  D-glucose 6-phosphate + NADP(+) = 6-phospho-D-glucono-1,5-lactone + NADPH + H(+) [RHEA:15841]
Step 3 of 3: phosphogluconate dehydrogenase (NADP(+)-dependent, decarboxylating) (EC 1.1.1.44). Genes: PDUR_12495 (A0A089HPG4)
  6-phospho-D-gluconate + NADP(+) = D-ribulose 5-phosphate + CO2 + NADPH [RHEA:10116]
